Tartrate degradation in Phyllobacterium myrsinacearum

Class: Carbohydrate acid metabolism. Proteins placed by automatic annotation (unreviewed entries).

Sub-pathway: 2-hydroxy-3-oxosuccinate from L-tartrate
Step 1 of 1: tartrate dehydrogenase (EC 1.1.1.93); D-malate dehydrogenase (decarboxylating) (EC 1.1.1.83); tartrate decarboxylase (EC 4.1.1.73). Genes: FHW16_003314 (A0A839EN09)
  (2R,3R)-tartrate + NAD(+) = 2-hydroxy-3-oxosuccinate + NADH + H(+) [RHEA:15209]
  (R)-malate + NAD(+) = pyruvate + CO2 + NADH [RHEA:18365]
  tartrate + NAD(+) = 2-hydroxy-3-oxosuccinate + NADH + H(+) [RHEA:18853]
  (2R,3S)-tartrate + NAD(+) = 2-hydroxy-3-oxosuccinate + NADH + H(+) [RHEA:16457]
  (2R,3R)-tartrate + H(+) = (R)-glycerate + CO2 [RHEA:13317]
